Organism: Musa acuminata
Source: MapMan bin assignment (PLAZA 5.0)

ATPase component (1):
Ma08_g00150

Component ARP5 (1):
Ma05_g18440

Component ARP8 (2):
Ma01_g12680, Ma03_g29660

Component IES6 (1):
Ma06_g17430

Component IES2 (3):
Ma05_g29510, Ma01_g11760, Ma03_g12430

MapMan bin: Chromatin organisation > nucleosome remodeling > INO80 chromatin remodeling complex
Identifier: 12.4.3
Parent bin: Chromatin organisation > nucleosome remodeling
Child terms with annotated genes: Chromatin organisation > nucleosome remodeling > INO80 chromatin remodeling complex > ATPase component Ino80 (1); Chromatin organisation > nucleosome remodeling > INO80 chromatin remodeling complex > component ARP5 (1); Chromatin organisation > nucleosome remodeling > INO80 chromatin remodeling complex > component ARP8 (2); Chromatin organisation > nucleosome remodeling > INO80 chromatin remodeling complex > component IES6 (1); Chromatin organisation > nucleosome remodeling > INO80 chromatin remodeling complex > component IES2 (3)
